Complex: Predicted complex LCA5-SSNA1
Organism: Homo sapiens
Complex Portal accession: CPX-24118

Components:
- SSNA1 (Microtubule nucleation factor SSNA1, UniProt O43805)
- LCA5 (Lebercilin, UniProt Q86VQ0)

hu.MAP: huMAP3_13288.1
Evidence: machine learning method evidence used in automatic assertion (ECO:0008004)